FAAH
Organism: Arabidopsis thaliana
Protein name: Fatty acid amide hydrolase

Ligands in cell-cell communication lists:
AT1G30760: listed by PlantPhoneDB; from STRING
AT4G20860: listed by PlantPhoneDB; from STRING
AT5G39180: listed by PlantPhoneDB; from STRING
AT5G44360: listed by PlantPhoneDB; from STRING
AT5G44380: listed by PlantPhoneDB; from STRING
AT5G44390: listed by PlantPhoneDB; from STRING
AT5G44400: listed by PlantPhoneDB; from STRING
MEE23 (Monolignol oxidoreductase AtBBE-like 15): listed by PlantPhoneDB; from STRING